Lipopolysaccharide biosynthesis in Aeromonas bestiarum
Subsystem of Aeromonas_bestiarum_S11_bc11_testmultiplegenomes (TheMEMOLab/SalmonMicrobialGenomeAtlas_SMGA), a genome-scale metabolic model of Aeromonas bestiarum. It holds 30 reactions and 23 genes.

1. 3-deoxy-D-manno-octulosonic-acid 8-phosphate synthease, reversible (KDOPSr)
   D-Arabinose 5-phosphate + Water + Phosphoenolpyruvate <-> 3-Deoxy-D-manno-octulosonate 8-phosphate + hydrogenphosphate  (cytosol)
   Genes: Aeromonas_bestiarum_S11_bc11__testmultiplegenomes.RAST.CDS.1552

2. 3-deoxy-manno-octulosonate-8-phosphatase (KDOPP), EC 3.1.3.45
   Water + 3-Deoxy-D-manno-octulosonate 8-phosphate -> 3-Deoxy-D-manno-2-octulosonate + hydrogenphosphate  (cytosol)
   Genes: Aeromonas_bestiarum_S11_bc11__testmultiplegenomes.RAST.CDS.765

3. 3-deoxy-manno-octulosonate cytidylyltransferase (KDOCT2), EC 2.7.7.38
   CTP + 3-Deoxy-D-manno-2-octulosonate -> CMP-3-deoxy-D-manno-octulosonate + Diphosphate  (cytosol)
   Genes: Aeromonas_bestiarum_S11_bc11__testmultiplegenomes.RAST.CDS.1955

4. 3-deoxy-D-manno-octulosonic acid transferase (CDOSKT)
   CMP-3-deoxy-D-manno-octulosonate + KDO-lipid IV(A) <-> CMP + proton + KDO(2)-lipid IV(A)  (cytosol)
   Genes: Aeromonas_bestiarum_S11_bc11__testmultiplegenomes.RAST.CDS.274

5. Endotoxin Synthesis (lauroyl transferase) (EDTXS1), EC 2.3.1.241
   Dodecanoyl-ACP (n-C12:0ACP) + KDO(2)-lipid IV(A) -> acyl carrier protein + KDO(2)-lipid IV(A) with laurate  (cytosol)
   Genes: Aeromonas_bestiarum_S11_bc11__testmultiplegenomes.RAST.CDS.2407 or Aeromonas_bestiarum_S11_bc11__testmultiplegenomes.RAST.CDS.4286 or Aeromonas_bestiarum_S11_bc11__testmultiplegenomes.RAST.CDS.2409 or Aeromonas_bestiarum_S11_bc11__testmultiplegenomes.RAST.CDS.2408

6. Endotoxin Synthesis (myristoyl transferase) (EDTXS2), EC 2.3.1.243
   KDO(2)-lipid IV(A) with laurate + Myristoyl-ACP (n-C14:0ACP) -> acyl carrier protein + KDO(2)-lipid (A)  (cytosol)

7. heptosyltransferase I (LPS core synthesis) (HEPT1), EC 2.4
   ADP-L-glycero-D-manno-heptose + KDO(2)-lipid (A) -> ADP + proton + heptosyl-kdo2-lipidA  (cytosol)
   Genes: Aeromonas_bestiarum_S11_bc11__testmultiplegenomes.RAST.CDS.2767

8. heptosyltransferase II (LPS core synthesis) (HEPT2), EC 2
   ADP-L-glycero-D-manno-heptose + heptosyl-kdo2-lipidA -> ADP + proton + heptosyl-heptosyl-kdo2-lipidA  (cytosol)
   Genes: Aeromonas_bestiarum_S11_bc11__testmultiplegenomes.RAST.CDS.275 or Aeromonas_bestiarum_S11_bc11__testmultiplegenomes.RAST.CDS.277 or Aeromonas_bestiarum_S11_bc11__testmultiplegenomes.RAST.CDS.456

9. LPS heptose kinase I (LPS core synthesis) (HEPK1)
   ATP + heptosyl-heptosyl-kdo2-lipidA -> ADP + proton + phospho-heptosyl-heptosyl-kdo2-lipidA  (cytosol)

10. heptosyltransferase III (LPS core synthesis) (HEPT3)
   ADP-L-glycero-D-manno-heptose + phospho-heptosyl-heptosyl-kdo2-lipidA -> ADP + proton + heptosyl-phospho-heptosyl-heptosyl-kdo2-lipidA  (cytosol)

11. LPS heptose kinase II (LPS core synthesis) (HEPK2)
   ATP + heptosyl-phospho-heptosyl-heptosyl-kdo2-lipidA -> ADP + proton + phospho-heptosyl-phospho-heptosyl-heptosyl-kdo2-lipidA  (cytosol)

12. 3-deoxy-D-manno-octulosonic acid transferase III (LPS core biosynthesis) (MOAT3C)
   CMP-3-deoxy-D-manno-octulosonate + phospho-heptosyl-phospho-heptosyl-heptosyl-kdo2-lipidA -> CMP + proton + kdo-phospho-heptosyl-phospho-heptosyl-heptosyl-kdo2-lipidA  (cytosol)

13. rhamnosyltransferase I (LPS core biosynthesis) (RHAT1)
   dTDP-L-rhamnose + kdo-phospho-heptosyl-phospho-heptosyl-heptosyl-kdo2-lipidA -> dTDP + proton + inner core oligosaccharide lipid A (E coli)  (cytosol)

14. glucosyltransferase I (LPS core synthesis) (GLCTR1)
   inner core oligosaccharide lipid A (E coli) + UDPglucose -> glucosyl-inner core oligosaccharide lipid A + proton + UDP  (cytosol)

15. galactosyltransferase I (LPS core synthesis) (GALT1)
   glucosyl-inner core oligosaccharide lipid A + UDPglucose -> galactosyl-glucosyl-inner core oligosaccharide lipid A + proton + UDP  (cytosol)

16. glucosyltransferase II (LPS core synthesis) (GLCTR2)
   galactosyl-glucosyl-inner core oligosaccharide lipid A + UDPglucose -> glucosyl-galactosyl-glucosyl-inner core oligosaccharide lipid A + proton + UDP  (cytosol)

17. glucosyltransferase III (LPS core synthesis) (GLCTR3)
   glucosyl-galactosyl-glucosyl-inner core oligosaccharide lipid A + UDPglucose -> glucosyl-glucosyl-galactosyl-glucosyl-inner core oligosaccharide lipid A + proton + UDP  (cytosol)

18. heptosyltransferase IV (LPS core synthesis) (HEPT4), EC 2.4.1.56
   ADP-L-glycero-D-manno-heptose + glucosyl-glucosyl-galactosyl-glucosyl-inner core oligosaccharide lipid A -> ADP + core oligosaccharide lipid A + proton  (cytosol)

19. 3-deoxy-D-manno-octulosonic acid transferase (MOAT), EC 2.4.99.12
   CMP-3-deoxy-D-manno-octulosonate + 2,3,23-Tetrakis(beta-hydroxymyristoyl)-D-glucosaminyl-1,6-beta-D-glucosamine 1,4-bisphosphate -> CMP + proton + KDO-lipid IV(A)  (cytosol)
   Genes: Aeromonas_bestiarum_S11_bc11__testmultiplegenomes.RAST.CDS.274

20. sedoheptulose 7-phosphate isomerase (reversible) (S7PIr)
   Sedoheptulose 7-phosphate <-> D-Glycero-D-manno-heptose 7-phosphate  (cytosol)
   Genes: Aeromonas_bestiarum_S11_bc11__testmultiplegenomes.RAST.CDS.3255

21. D-glycero-D-manno-heptose 7-phosphate kinase (GMHEPK)
   ATP + D-Glycero-D-manno-heptose 7-phosphate -> ADP + D-Glycero-D-manno-heptose 1,7-bisphosphate + proton  (cytosol)
   Genes: Aeromonas_bestiarum_S11_bc11__testmultiplegenomes.RAST.CDS.4285 or Aeromonas_bestiarum_S11_bc11__testmultiplegenomes.RAST.CDS.4285

22. D-glycero-D-manno-heptose 1,7-bisphosphate phosphatase (GMHEPPA)
   D-Glycero-D-manno-heptose 1,7-bisphosphate + Water -> D-Glycero-D-manno-heptose 1-phosphate + hydrogenphosphate  (cytosol)
   Genes: Aeromonas_bestiarum_S11_bc11__testmultiplegenomes.RAST.CDS.675

23. D-glycero-D-manno-hepose 1-phosphate adenyltransferase (GMHEPAT), EC 2.7.7.70
   ATP + D-Glycero-D-manno-heptose 1-phosphate + proton -> ADP-D-glycero-D-manno-heptose + Diphosphate  (cytosol)
   Genes: Aeromonas_bestiarum_S11_bc11__testmultiplegenomes.RAST.CDS.4285 or Aeromonas_bestiarum_S11_bc11__testmultiplegenomes.RAST.CDS.4285

24. ADP-D-glycero-D-manno-heptose epimerase (AGMHE), EC 5.1.3.20
   ADP-D-glycero-D-manno-heptose -> ADP-L-glycero-D-manno-heptose  (cytosol)
   Genes: Aeromonas_bestiarum_S11_bc11__testmultiplegenomes.RAST.CDS.491

25. dTDP-4-dehydrorhamnose reductase, reversible (TDPDRRr)
   dTDP-4-dehydro-6-deoxy-L-mannose(2-) + proton + Nicotinamide adenine dinucleotide phosphate - reduced <-> dTDP-L-rhamnose + Nicotinamide adenine dinucleotide phosphate  (cytosol)
   Genes: Aeromonas_bestiarum_S11_bc11__testmultiplegenomes.RAST.CDS.1826

26. UDP-3-O-acetylglucosamine deacetylase (UHGADA), EC 3.5.1.108
   Water + UDP-3-O-(3-hydroxytetradecanoyl)-N-acetylglucosamine -> Acetate + UDP-3-O-(3-hydroxytetradecanoyl)-D-glucosamine  (cytosol)
   Genes: Aeromonas_bestiarum_S11_bc11__testmultiplegenomes.RAST.CDS.854

27. UDP-3-O-(3-hydroxymyristoyl)glucosamine acyltransferase (U23GAAT), EC 2.3.1.191
   (R)-3-Hydroxytetradecanoyl-[acyl-carrier protein] + UDP-3-O-(3-hydroxytetradecanoyl)-D-glucosamine -> acyl carrier protein + proton + UDP-2,3-bis(3-hydroxytetradecanoyl)glucosamine  (cytosol)
   Genes: Aeromonas_bestiarum_S11_bc11__testmultiplegenomes.RAST.CDS.3678

28. Lipid A disaccaride synthase (LPADSS), EC 2.4.1.182
   2,3-Bis(3-hydroxytetradecanoyl)-beta-D-glucosaminyl 1-phosphate + UDP-2,3-bis(3-hydroxytetradecanoyl)glucosamine -> proton + Lipid A Disaccharide + UDP  (cytosol)
   Genes: Aeromonas_bestiarum_S11_bc11__testmultiplegenomes.RAST.CDS.3675

29. Tetraacyldisaccharide 4kinase (TDSK), EC 2.7.1.130
   ATP + Lipid A Disaccharide -> ADP + proton + 2,3,23-Tetrakis(beta-hydroxymyristoyl)-D-glucosaminyl-1,6-beta-D-glucosamine 1,4-bisphosphate  (cytosol)
   Genes: Aeromonas_bestiarum_S11_bc11__testmultiplegenomes.RAST.CDS.1952 or Aeromonas_bestiarum_S11_bc11__testmultiplegenomes.RAST.CDS.1953

30. UDP-sugar hydrolase (USHD), EC 3.6.1.54
   Water + UDP-2,3-bis(3-hydroxytetradecanoyl)glucosamine -> 2 proton + 2,3-Bis(3-hydroxytetradecanoyl)-beta-D-glucosaminyl 1-phosphate + UMP  (cytosol)
   Genes: Aeromonas_bestiarum_S11_bc11__testmultiplegenomes.RAST.CDS.1976